# Protein homeostasis > ubiquitin-proteasome system > ubiquitin-fold protein deconjugation > ubiquitin deconjugation > UBP deubiquitinase activities > deubiquitinase (UBP1-2)

Organism: Tripterygium wilfordii
Source: MapMan bin assignment (PLAZA 5.0)

Genes assigned to this bin (3):
- TWI09G0574
- TWI09G1517
- TWI73G0783

Identifier: 19.2.3.1.1.1
Parent bin: Protein homeostasis > ubiquitin-proteasome system > ubiquitin-fold protein deconjugation > ubiquitin deconjugation > UBP deubiquitinase activities
